Organism: Ruegeria arenilitoris. Proteins placed by automatic annotation (unreviewed entries).

Sub-pathway: IMP from 5-formamido-1-(5-phospho-D-ribosyl)imidazole-4-carboxamide
Step 1 of 1: IMP cyclohydrolase (EC 3.5.4.10); phosphoribosylaminoimidazolecarboxamide formyltransferase (EC 2.1.2.3). Genes: purH (RUA8715_02665, A0A238KR70)
  IMP + H2O = 5-formamido-1-(5-phospho-D-ribosyl)imidazole-4-carboxamide [RHEA:18445]
  (6R)-10-formyltetrahydrofolate + 5-amino-1-(5-phospho-beta-D-ribosyl)imidazole-4-carboxamide = 5-formamido-1-(5-phospho-D-ribosyl)imidazole-4-carboxamide + (6S)-5,6,7,8-tetrahydrofolate [RHEA:22192]

Sub-pathway: N(1)-(5-phospho-D-ribosyl)glycinamide from 5-phospho-alpha-D-ribose 1-diphosphate
Step 1 of 2: amidophosphoribosyltransferase (EC 2.4.2.14). Genes: purF (RUA8715_00727, A0A238JWC9)
  5-phospho-beta-D-ribosylamine + L-glutamate + diphosphate = 5-phospho-alpha-D-ribose 1-diphosphate + L-glutamine + H2O [RHEA:14905]
Step 2 of 2: phosphoribosylamine--glycine ligase (EC 6.3.4.13). Genes: purD (RUA8715_01027, A0A238JZZ2)
  5-phospho-beta-D-ribosylamine + glycine + ATP = N(1)-(5-phospho-beta-D-ribosyl)glycinamide + ADP + phosphate + H(+) [RHEA:17453]

Sub-pathway: N(2)-formyl-N(1)-(5-phospho-D-ribosyl)glycinamide from N(1)-(5-phospho-D-ribosyl)glycinamide (10-formyl THF route)
Step 1 of 1: phosphoribosylglycinamide formyltransferase 1 (EC 2.1.2.2). Genes: purN (RUA8715_00656, A0A238JWF8)
  N(1)-(5-phospho-beta-D-ribosyl)glycinamide + (6R)-10-formyltetrahydrofolate = N(2)-formyl-N(1)-(5-phospho-beta-D-ribosyl)glycinamide + (6S)-5,6,7,8-tetrahydrofolate + H(+) [RHEA:15053]

Sub-pathway: 5-amino-1-(5-phospho-D-ribosyl)imidazole from N(2)-formyl-N(1)-(5-phospho-D-ribosyl)glycinamide
Step 1 of 2: phosphoribosylformylglycinamidine synthase (EC 6.3.5.3). Genes: purL (RUA8715_00392, A0A238JUZ3), purS (RUA8715_00409, A0A238JWY9)
  N(2)-formyl-N(1)-(5-phospho-beta-D-ribosyl)glycinamide + L-glutamine + ATP + H2O = 2-formamido-N(1)-(5-O-phospho-beta-D-ribosyl)acetamidine + L-glutamate + ADP + phosphate + H(+) [RHEA:17129]
Step 1 of 2: phosphoribosylformylglycinamidine synthase (EC 6.3.5.3); glutaminase (EC 3.5.1.2). Genes: purQ (RUA8715_00410, A0A238JW17)
  N(2)-formyl-N(1)-(5-phospho-beta-D-ribosyl)glycinamide + L-glutamine + ATP + H2O = 2-formamido-N(1)-(5-O-phospho-beta-D-ribosyl)acetamidine + L-glutamate + ADP + phosphate + H(+) [RHEA:17129]
  L-glutamine + H2O = L-glutamate + NH4(+) [RHEA:15889]
Step 2 of 2: phosphoribosylformylglycinamidine cyclo-ligase (EC 6.3.3.1). Genes: purM (RUA8715_00657, A0A238JW47)
  2-formamido-N(1)-(5-O-phospho-beta-D-ribosyl)acetamidine + ATP = 5-amino-1-(5-phospho-beta-D-ribosyl)imidazole + ADP + phosphate + H(+) [RHEA:23032]

Sub-pathway: 5-amino-1-(5-phospho-D-ribosyl)imidazole-4-carboxylate from 5-amino-1-(5-phospho-D-ribosyl)imidazole (N5-CAIR route)
Step 1 of 2: 5-(carboxyamino)imidazole ribonucleotide synthase (EC 6.3.4.18). Genes: purK (RUA8715_03168, A0A238KZT0)
  5-amino-1-(5-phospho-beta-D-ribosyl)imidazole + hydrogencarbonate + ATP = 5-carboxyamino-1-(5-phospho-D-ribosyl)imidazole + ADP + phosphate + 2 H(+) [RHEA:19317]
Step 2 of 2: 5-(carboxyamino)imidazole ribonucleotide mutase (EC 5.4.99.18). Genes: purE (RUA8715_03169, A0A238KY22)
  5-carboxyamino-1-(5-phospho-D-ribosyl)imidazole + H(+) = 5-amino-1-(5-phospho-D-ribosyl)imidazole-4-carboxylate [RHEA:13193]

Sub-pathway: 5-amino-1-(5-phospho-D-ribosyl)imidazole-4-carboxamide from 5-amino-1-(5-phospho-D-ribosyl)imidazole-4-carboxylate
Step 1 of 2: phosphoribosylaminoimidazolesuccinocarboxamide synthase (EC 6.3.2.6). Genes: purC (RUA8715_00407, A0A238JUJ3)
  5-amino-1-(5-phospho-D-ribosyl)imidazole-4-carboxylate + L-aspartate + ATP = (2S)-2-[5-amino-1-(5-phospho-beta-D-ribosyl)imidazole-4-carboxamido]succinate + ADP + phosphate + 2 H(+) [RHEA:22628]
Step 2 of 2: adenylosuccinate lyase (EC 4.3.2.2). Genes: purB (RUA8715_00929, A0A238K055)
  (2S)-2-[5-amino-1-(5-phospho-beta-D-ribosyl)imidazole-4-carboxamido]succinate = 5-amino-1-(5-phospho-beta-D-ribosyl)imidazole-4-carboxamide + fumarate [RHEA:23920]
  N(6)-(1,2-dicarboxyethyl)-AMP = fumarate + AMP [RHEA:16853]

Pathway: IMP biosynthesis via de novo pathway (purine metabolism) in Ruegeria arenilitoris.
